MapMan bin: Protein biosynthesis > translation initiation > Pre-Initiation Complex (PIC) module > eIF3 mRNA-to-PIC binding complex > component eIF3l
Species: Oryza sativa Kitaake
Database: MapMan bin assignment (PLAZA 5.0)
Identifier: 17.4.1.3.12
Parent bin: Protein biosynthesis > translation initiation > Pre-Initiation Complex (PIC) module > eIF3 mRNA-to-PIC binding complex

Genes assigned to this bin (2):
- OsKitaake05g079800
- OsKitaake01g090900
